Organism: Candida tropicalis MYA-3404. Proteins placed by automatic annotation (unreviewed entries).

Other members. Genes: CTRG_00724 (C5M3T5)

Pathway: FMN biosynthesis (cofactor biosynthesis) in Candida tropicalis MYA-3404.
